PGSC0003DMG400007301 targets
Solanum tuberosum, PlantRegMap

Method: promoter scan with the factor's binding motif, no further support

Genes with the motif in their promoter (556):
PGSC0003DMG400044383, PGSC0003DMG400001742, PGSC0003DMG400014473, PGSC0003DMG400001579, PGSC0003DMG400025001, PGSC0003DMG400010895, PGSC0003DMG400007384, PGSC0003DMG400012793, PGSC0003DMG400037466, PGSC0003DMG400005806, PGSC0003DMG400009299, PGSC0003DMG400005174, PGSC0003DMG400012613, PGSC0003DMG400010116, PGSC0003DMG400022988, PGSC0003DMG400035911, PGSC0003DMG400024801, PGSC0003DMG400035689, PGSC0003DMG402004755, PGSC0003DMG400046279, PGSC0003DMG400018084, PGSC0003DMG400037990, PGSC0003DMG400007581, PGSC0003DMG400016468, PGSC0003DMG400029550,
PGSC0003DMG400007966, PGSC0003DMG400026106, PGSC0003DMG400019831, PGSC0003DMG400000088, PGSC0003DMG400019315, PGSC0003DMG400002155, PGSC0003DMG400023946, PGSC0003DMG400001812, PGSC0003DMG400007092, PGSC0003DMG400030959, PGSC0003DMG400002273, PGSC0003DMG401018380, PGSC0003DMG400016497, PGSC0003DMG400006173, PGSC0003DMG400028124, PGSC0003DMG400001288, PGSC0003DMG400021384, PGSC0003DMG400022820, PGSC0003DMG400000706, PGSC0003DMG400044705, PGSC0003DMG400016271, PGSC0003DMG401029222, PGSC0003DMG400033885, PGSC0003DMG402018444, PGSC0003DMG400028148,
PGSC0003DMG400009446, PGSC0003DMG400026291, PGSC0003DMG401019176, PGSC0003DMG400028431, PGSC0003DMG400047053, PGSC0003DMG400014169, PGSC0003DMG400015640, PGSC0003DMG400002502, PGSC0003DMG400040275, PGSC0003DMG400014873, PGSC0003DMG400000421, PGSC0003DMG400004411, PGSC0003DMG400011898, PGSC0003DMG400028493, PGSC0003DMG400017673, PGSC0003DMG400018768, PGSC0003DMG401014520, PGSC0003DMG402011001, PGSC0003DMG402022140, PGSC0003DMG400044216, PGSC0003DMG400014039, PGSC0003DMG400024781, PGSC0003DMG400007682, PGSC0003DMG400025262, PGSC0003DMG400000682,
PGSC0003DMG400010477, PGSC0003DMG400030181, PGSC0003DMG400014564, PGSC0003DMG400023544, PGSC0003DMG400019619, PGSC0003DMG400044673, PGSC0003DMG400011523, PGSC0003DMG400023971, PGSC0003DMG400009211, MBP10, PGSC0003DMG400021664, PGSC0003DMG400008156, PGSC0003DMG400040392, PGSC0003DMG400022731, PGSC0003DMG400046998, PGSC0003DMG400024111, PGSC0003DMG400019509, PGSC0003DMG400024481, PGSC0003DMG400000185, PGSC0003DMG400030939, PGSC0003DMG400025299, PGSC0003DMG400015229, PGSC0003DMG400027840, PGSC0003DMG400011258, PGSC0003DMG400001864,
PGSC0003DMG401018895, PGSC0003DMG400000890, PGSC0003DMG400047102, PGSC0003DMG400004124, PGSC0003DMG400045504, PGSC0003DMG400011146, PGSC0003DMG400011199, PGSC0003DMG400045709, PGSC0003DMG400014538, PGSC0003DMG400022721, PGSC0003DMG400013239, PGSC0003DMG400001082, PGSC0003DMG400047274, PGSC0003DMG400018284, PGSC0003DMG400036692, PGSC0003DMG402027271, PGSC0003DMG400000875, PGSC0003DMG400003330, PGSC0003DMG400005934, PGSC0003DMG400028533, PGSC0003DMG401005708, PGSC0003DMG400027726, PGSC0003DMG400004248, PGSC0003DMG400015692, PGSC0003DMG400014815,
PGSC0003DMG401000567, PGSC0003DMG400014949, PGSC0003DMG400009957, PGSC0003DMG400041122, PGSC0003DMG400017833, PGSC0003DMG400019741, PGSC0003DMG400039273, PGSC0003DMG400013977, PGSC0003DMG400013098, PGSC0003DMG400014372, PGSC0003DMG400015971, PGSC0003DMG400015513, PGSC0003DMG400005846, PGSC0003DMG400009082, PGSC0003DMG400027253, PGSC0003DMG400011900, PGSC0003DMG400030919, PGSC0003DMG400011957, PGSC0003DMG401011794, PGSC0003DMG400005767, PGSC0003DMG400039107, PGSC0003DMG400023516, PGSC0003DMG400013714, PGSC0003DMG401023109, TYKY2,
PGSC0003DMG400030561, PGSC0003DMG400018865, PGSC0003DMG400004412, PGSC0003DMG401024163, PGSC0003DMG400018283, PGSC0003DMG400011238, PGSC0003DMG400011414, PGSC0003DMG400044131, PGSC0003DMG400046406, PGSC0003DMG400046244, PGSC0003DMG402009490, def4, PGSC0003DMG400044449, PGSC0003DMG400038860, PGSC0003DMG400002570, PGSC0003DMG400013381, PGSC0003DMG400029417, PGSC0003DMG400031080, PGSC0003DMG400017935, PGSC0003DMG400025175, PGSC0003DMG400029220, PGSC0003DMG400037318, PGSC0003DMG400016826, PGSC0003DMG400000710, PGSC0003DMG400018738,
PGSC0003DMG400000655, PGSC0003DMG400012577, PGSC0003DMG400013679, PGSC0003DMG400025890, PGSC0003DMG400043950, PGSC0003DMG400043040, PGSC0003DMG400028444, PGSC0003DMG400034490, PGSC0003DMG400026473, PGSC0003DMG400012722, PGSC0003DMG400030120, PGSC0003DMG400013541, PGSC0003DMG400010836, PGSC0003DMG400043084, PGSC0003DMG400027143, PGSC0003DMG400018578, PGSC0003DMG400004529, PGSC0003DMG400005037, PGSC0003DMG400012243, PGSC0003DMG400039446, PGSC0003DMG400029898, PGSC0003DMG400025160, PGSC0003DMG400033131, PGSC0003DMG400005847, PGSC0003DMG400022061,
PGSC0003DMG400025618, PGSC0003DMG400029337, PGSC0003DMG400022875, PGSC0003DMG402004944, PGSC0003DMG400031040, PGSC0003DMG400044964, PGSC0003DMG400045818, PGSC0003DMG400034331, PGSC0003DMG400017238, PGSC0003DMG400028946, PGSC0003DMG400006914, PGSC0003DMG400015734, PGSC0003DMG400028791, PGSC0003DMG400004062, PGSC0003DMG400028681, PGSC0003DMG400012562, PGSC0003DMG402009305, PGSC0003DMG400044461, PGSC0003DMG400007405, PGSC0003DMG400037643, PGSC0003DMG400030413, PGSC0003DMG400021465, PGSC0003DMG400023725, PGSC0003DMG400035350, PGSC0003DMG401001693,
PGSC0003DMG400002709, PGSC0003DMG400041241, PGSC0003DMG400009908, PGSC0003DMG400007057, PGSC0003DMG400014699, PGSC0003DMG402034311, PGSC0003DMG400004460, PGSC0003DMG402020927, PGSC0003DMG400004077, PGSC0003DMG400031102, PGSC0003DMG400002622, PGSC0003DMG400003367, PGSC0003DMG400001838, PGSC0003DMG400041221, PGSC0003DMG400004150, PGSC0003DMG400001986, PGSC0003DMG400019688, PGSC0003DMG400003245, PGSC0003DMG400002518, PGSC0003DMG400005676, PGSC0003DMG400044093, PGSC0003DMG401002421, PGSC0003DMG400023358, PGSC0003DMG402009684, PGSC0003DMG400039065,
PGSC0003DMG400039358, PGSC0003DMG400020851, PGSC0003DMG400001332, PGSC0003DMG400033576, PGSC0003DMG400023680, PGSC0003DMG400026701, PGSC0003DMG400045458, PGSC0003DMG400026338, PGSC0003DMG400024017, PGSC0003DMG400042925, PGSC0003DMG400029647, PGSC0003DMG400000981, PGSC0003DMG400019819, PGSC0003DMG400021431, PGSC0003DMG401018705, PGSC0003DMG400012012, PGSC0003DMG400010880, PGSC0003DMG400044563, PGSC0003DMG400018166, PGSC0003DMG400014548, PGSC0003DMG400043110, PGSC0003DMG400014229, PGSC0003DMG400015456, PGSC0003DMG400034436, PGSC0003DMG400044105,
PGSC0003DMG400003622, PGSC0003DMG400029380, PGSC0003DMG400001715, PGSC0003DMG400002267, PGSC0003DMG400017527, PGSC0003DMG400002274, PGSC0003DMG400042837, PGSC0003DMG400024071, PGSC0003DMG400011973, PGSC0003DMG400023551, PGSC0003DMG400038819, PGSC0003DMG400006403, PGSC0003DMG400035725, PGSC0003DMG400011013, PGSC0003DMG400020553, PGSC0003DMG400045506, PGSC0003DMG400018480, PGSC0003DMG400015770, PGSC0003DMG400032791, PGSC0003DMG400018591, PGSC0003DMG400016225, PGSC0003DMG400037547, PGSC0003DMG400007094, PGSC0003DMG400028728, PGSC0003DMG400017381,
PGSC0003DMG400019186, PGSC0003DMG402028586, PGSC0003DMG400018071, PGSC0003DMG400010833, PGSC0003DMG401018599, PGSC0003DMG400001851, PGSC0003DMG401028457, PGSC0003DMG400004132, PGSC0003DMG400014307, PGSC0003DMG400007719, PGSC0003DMG402000524, PGSC0003DMG400014308, PGSC0003DMG400027301, PGSC0003DMG400004880, PGSC0003DMG400016144, PGSC0003DMG400028517, PGSC0003DMG400026865, PGSC0003DMG400002614, PGSC0003DMG400000331, PGSC0003DMG400024652, PGSC0003DMG402003893, PGSC0003DMG400029649, PGSC0003DMG400041025, PGSC0003DMG400008545, PGSC0003DMG400008521,
PGSC0003DMG400019235, PGSC0003DMG400020525, PGSC0003DMG400006860, PGSC0003DMG400025977, PGSC0003DMG400023964, PGSC0003DMG400012878, PGSC0003DMG400003035, PGSC0003DMG403016979, PGSC0003DMG400005910, PGSC0003DMG400012492, PGSC0003DMG400007520, PGSC0003DMG400039560, PGSC0003DMG400029293, PGSC0003DMG400011378, PGSC0003DMG402005726, PGSC0003DMG400042373, PGSC0003DMG400024109, PGSC0003DMG400021649, PGSC0003DMG400047246, PGSC0003DMG400011284, PGSC0003DMG400039501, PGSC0003DMG400027535, PGSC0003DMG400002582, PGSC0003DMG400000996, PGSC0003DMG402030621,
PGSC0003DMG400040075, PGSC0003DMG400019471, PGSC0003DMG400017960, PGSC0003DMG400018227, PGSC0003DMG400041340, PGSC0003DMG400020372, PGSC0003DMG400023574, PGSC0003DMG400006613, PGSC0003DMG400045354, PGSC0003DMG400003643, PGSC0003DMG400012559, PGSC0003DMG400014007, PGSC0003DMG400020542, PGSC0003DMG400046201, PGSC0003DMG400011848, PGSC0003DMG400021728, PGSC0003DMG403025742, PGSC0003DMG400021842, PGSC0003DMG400007098, PGSC0003DMG400039712, PGSC0003DMG400037844, PGSC0003DMG400035682, PGSC0003DMG400003863, PGSC0003DMG400000842, PGSC0003DMG400001166,
PGSC0003DMG400043634, PGSC0003DMG400025889, PGSC0003DMG400032539, PGSC0003DMG400007965, PGSC0003DMG400045867, PGSC0003DMG400001251, PGSC0003DMG400002301, PGSC0003DMG400023882, PGSC0003DMG400037808, PGSC0003DMG402007810, PGSC0003DMG400030131, PGSC0003DMG400008034, PGSC0003DMG400022597, PGSC0003DMG400013716, PGSC0003DMG400014774, PGSC0003DMG400043612, PGSC0003DMG400028187, PGSC0003DMG400046048, PGSC0003DMG400030171, PGSC0003DMG400041499, PGSC0003DMG400024008, PGSC0003DMG400038772, PGSC0003DMG400006081, PGSC0003DMG400005015, PGSC0003DMG400040211,
PGSC0003DMG400003550, PGSC0003DMG400001855, PGSC0003DMG400037222, PGSC0003DMG400030439, PGSC0003DMG400002146, PGSC0003DMG400016448, PGSC0003DMG400030234, PGSC0003DMG402013505, PGSC0003DMG400024146, PGSC0003DMG400012800, PGSC0003DMG400013984, PGSC0003DMG400025227, PGSC0003DMG400003634, PGSC0003DMG400030237, PGSC0003DMG400001211, PGSC0003DMG400031486, PGSC0003DMG400003717, PGSC0003DMG400010370, PGSC0003DMG400008296, PGSC0003DMG400020951, PGSC0003DMG401029578, PGSC0003DMG400009387, PGSC0003DMG400005111, PGSC0003DMG400023521, PGSC0003DMG400022911,
PGSC0003DMG400027508, PGSC0003DMG400011049, PGSC0003DMG400016653, PGSC0003DMG400037685, PGSC0003DMG400034601, PGSC0003DMG401033568, PGSC0003DMG400020866, PGSC0003DMG400022919, PGSC0003DMG400003106, PGSC0003DMG400023742, PGSC0003DMG400000555, PGSC0003DMG400010637, PGSC0003DMG400046264, PGSC0003DMG401015935, PGSC0003DMG400001175, PGSC0003DMG400021957, PGSC0003DMG400023980, PGSC0003DMG400007657, PGSC0003DMG400002304, PGSC0003DMG401028242, PGSC0003DMG400001181, PGSC0003DMG402028457, PGSC0003DMG400011057, PGSC0003DMG401011155, PGSC0003DMG400009379,
PGSC0003DMG400029555, PGSC0003DMG401011556, PGSC0003DMG400025811, PGSC0003DMG400040240, PGSC0003DMG400038229, PGSC0003DMG400001180, PGSC0003DMG400046602, PGSC0003DMG400010789, PGSC0003DMG400045576, PGSC0003DMG400018920, PGSC0003DMG400029556, PGSC0003DMG400004285, PGSC0003DMG400034829, PGSC0003DMG400007543, PGSC0003DMG400028700, PGSC0003DMG400022430, PGSC0003DMG400034900, PGSC0003DMG400014137, PGSC0003DMG400045327, PGSC0003DMG400042244, PGSC0003DMG400020505, PGSC0003DMG400000371, PGSC0003DMG400022465, PGSC0003DMG402017902, PGSC0003DMG400034804,
PGSC0003DMG400040671, PGSC0003DMG400038427, PGSC0003DMG400021638, PGSC0003DMG400004272, PGSC0003DMG400026438, PGSC0003DMG400014727, PGSC0003DMG400012494, PGSC0003DMG400002182, PGSC0003DMG400020352, PGSC0003DMG400001660, PGSC0003DMG400034115, PGSC0003DMG400000537, PGSC0003DMG400027385, PGSC0003DMG400001519, PGSC0003DMG400001352, PGSC0003DMG400014616, PGSC0003DMG400028488, PGSC0003DMG400046640, PGSC0003DMG400019158, PGSC0003DMG400013330, PGSC0003DMG400005124, PGSC0003DMG400019410, PGSC0003DMG400030915, PGSC0003DMG400003631, PGSC0003DMG400029475,
PGSC0003DMG400012648, PGSC0003DMG400027475, PGSC0003DMG400024711, PGSC0003DMG401026306, PGSC0003DMG400026629, PGSC0003DMG400026344, PGSC0003DMG400006735, PGSC0003DMG400027764, PGSC0003DMG400025093, PGSC0003DMG400003577, PGSC0003DMG400013296, PGSC0003DMG400004483, PGSC0003DMG400009611, PGSC0003DMG400037485, PGSC0003DMG400006186, PGSC0003DMG400024629, PGSC0003DMG400015460, PGSC0003DMG400009691, PGSC0003DMG400000619, PGSC0003DMG400006257, PGSC0003DMG400027414, PGSC0003DMG401024549, PGSC0003DMG400022376, PGSC0003DMG400020867, PGSC0003DMG400012568,
PGSC0003DMG400014595, PGSC0003DMG400003760, PGSC0003DMG400040449, PGSC0003DMG400002560, PGSC0003DMG400018474, PGSC0003DMG400027639, PGSC0003DMG400004306, PGSC0003DMG400022954, PGSC0003DMG400001594, PGSC0003DMG400018653, PGSC0003DMG400022206, PGSC0003DMG400014230, PGSC0003DMG400030841, PGSC0003DMG400007071, PGSC0003DMG400016822, PGSC0003DMG400029167, PGSC0003DMG400040134, PGSC0003DMG400026393, PGSC0003DMG400003181, PGSC0003DMG400004705, PGSC0003DMG400019825, PGSC0003DMG402020784, PGSC0003DMG400037298, PGSC0003DMG400025599, PGSC0003DMG400016774,
PGSC0003DMG400004576, PGSC0003DMG400034882, PGSC0003DMG400028642, PGSC0003DMG400031063, PGSC0003DMG400026941, PGSC0003DMG400008664
